Tryptophan metabolism - Methyloradius palustris
KEGG pathway mpau00380
Organism: Methyloradius palustris (Prokaryotes > Bacteria > Betaproteobacteria > Methyloradius)
The steps and any description are KEGG's general ones. This genome's genes are matched to them by orthology.
Only part of this genome's gene assignments is listed here.
Class: Metabolism > Amino acid metabolism

[Reactions]
* 3-Hydroxyanthranilate => Cinnavalininate. 2 3-Hydroxyanthranilate + 4 Oxygen <=> Cinnavalininate + 2 Superoxide + 2 Hydrogen peroxide + 2 H+ (R02670, EC 1.11.1.6). Catalysed by catalase: katB (ZMTM_20780), ZMTM_25180.
* 2-Oxoadipate => Glutaryl-CoA. 2-Oxoadipate + CoA + NAD+ <=> Glutaryl-CoA + CO2 + NADH + H+ (R01933, EC 1.2.1.-). Catalysed by dihydrolipoyl dehydrogenase: lpdA (ZMTM_19500).
